MapMan bin: Vesicle trafficking > Coat protein I (COPI) coatomer machinery > coat protein recruiting > ARF-GTPase
Species: Ostreococcus lucimarinus
Database: MapMan bin assignment (Mercator4 X4, Ensembl Plants 39)
Identifier: 22.3.2.1
Parent bin: Vesicle trafficking > Coat protein I (COPI) coatomer machinery > coat protein recruiting

Genes assigned to this bin (4):
- OSTLU_37806 (predicted protein)
- OSTLU_38412 (hypothetical protein)
- OSTLU_51064 (predicted protein)
- OSTLU_8244 (predicted protein)
